Gut microbiome atlas model msp_0624, a genome-scale metabolic model of unclassified Ruminococcaceae (metagenomic species pangenome msp_0624): subsystems with one or two reactions
The model file names no subsystems; reactions are grouped by the subsystem or pathway that their identifiers have in BiGG, VMH, KEGG or MetaCyc, so a group may be only a fragment of its pathway.

(aminomethyl)phosphonate degradation
1. Pyrophosphate phosphohydrolase (rxn00001), EC 3.6.1.1
   H2O + PPi -> 2 Phosphate + 2 H+  (cytosol)

pyruvate fermentation to acetate and lactate I
1. pyruvate:NAD+ 2-oxidoreductase (CoA-acetylating) (rxn00154), EC 1.2.4.1, 1.8.1.4, 2.3.1.12, 1.2.1.51
   NAD + CoA + Pyruvate -> NADH + CO2 + Acetyl-CoA  (cytosol)

superoxide radicals degradation
1. Superoxide:superoxide oxidoreductase (rxn00206), EC 1.15.1.1
   2 O2- -> O2 + H2O2  (cytosol)

D-Alanine metabolism
1. L-Alanine racemase (rxn00283), EC 5.1.1.1
   L-Alanine <-> D-Alanine  (cytosol)
2. D-AlanineD-Alanine ligase (ADP-forming) (rxn00851), EC 6.3.2.4
   ATP + 2 D-Alanine -> ADP + Phosphate + H+ + Ala-Ala  (cytosol)

S-methyl-5-thio-alpha-D-ribose 1-phosphate degradation II
1. O-Acetyl-L-homoserine acetate-lyase (adding methanethiol) (rxn00453), EC 2.5.1.49, 4.2.99.10
   MTTL + O-Acetyl-L-homoserine -> Acetate + L-Methionine + H+  (cytosol)

sorbitol biosynthesis II
1. D-Glucose:D-fructose oxidoreductase (rxn00633), EC 1.1.99.28
   D-Glucose + D-Fructose -> Gluconolactone + Sorbitol  (cytosol)

beta-Alanine metabolism
1. beta-Aminopropion aldehyde:NAD+ oxidoreductase (rxn00653), EC 1.2.1.3
   H2O + NAD + 3-Aminopropanal -> NADH + 2 H+ + beta-Alanine  (cytosol)
2. Propanoyl-CoA:(acceptor) 2,3-oxidoreductase (rxn00673), EC 1.3.99.3
   Acrylyl-CoA + FADH2 -> FAD + Propionyl-CoA  (cytosol)

beta-alanine biosynthesis II
1. Propanoate:CoA ligase (AMP-forming) (rxn00674), EC 6.2.1.17, 6.2.1.1
   ATP + CoA + H+ + Propionate -> PPi + AMP + Propionyl-CoA  (cytosol)

Folate biosynthesis
1. Tetrahydrofolate:L-glutamate gamma-ligase (ADP-forming) (rxn00689), EC 6.3.2.17
   ATP + L-Glutamate + Tetrahydrofolate -> ADP + Phosphate + H+ + THF-L-glutamate  (cytosol)
2. 7,8-dihydropteroate:L-glutamate ligase (ADP-forming) (rxn01603), EC 6.3.2.12, 6.3.2.17
   ATP + L-Glutamate + Dihydropteroate -> ADP + Phosphate + H+ + Dihydrofolate  (cytosol)

glycerol degradation V
1. Phosphoenolpyruvate:glycerone phosphotransferase (rxn00745), EC 2.7.1.121
   Phosphoenolpyruvate + Glycerone -> Pyruvate + Glycerone-phosphate  (cytosol)

Biotin metabolism
1. Biotin:CoA ligase (AMP-forming) (rxn00792), EC 6.2.1.11, 6.3.4.9, 6.3.4.10, 6.3.4.11, 6.3.4.15
   PPi + Biotinyl-5-AMP -> ATP + H+ + BIOT  (cytosol)
2. Biotinyl-5'-AMP:apo-[carboxylase] ligase (AMP-forming) (rxn06864), EC 6.3.4.9, 6.3.4.10, 6.3.4.11, 6.3.4.15
   Biotinyl-5-AMP + Apo-[carboxylase] -> AMP + Holo-[carboxylase]  (cytosol)

L-idonate degradation
1. D-Gluconate:NAD+ 5-oxidoreductase (rxn01276), EC 1.1.1.69
   NADH + H+ + 5-Dehydrogluconate -> NAD + GLCN  (cytosol)
2. D-Gluconate:NADP+ 5-oxidoreductase (rxn01278), EC 1.1.1.69
   NADPH + H+ + 5-Dehydrogluconate -> NADP + GLCN  (cytosol)

sedoheptulose bisphosphate bypass
1. ATP:Sedoheptulose 7-phosphate 1-phosphotransferase (rxn01343), EC 2.7.1.11
   ATP + Sedoheptulose7-phosphate -> ADP + Sedoheptulose 1,7-bisphosphate  (cytosol)

L-lysine biosynthesis I
1. L-Aspartate-4-semialdehyde hydro-lyase (adding pyruvate and (rxn01644), EC 4.2.1.52
   Pyruvate + L-Aspartate4-semialdehyde -> 2 H2O + H+ + Dihydrodipicolinate  (cytosol)

Phosphonate and phosphinate metabolism
1. CTP:choline-phosphate cytidylyltransferase (rxn01885), EC 2.7.7.15
   CTP + H+ + 2-Trimethylaminoethylphosphonate <-> PPi + CMP-2-trimethylaminoethylphosphonate  (cytosol)
2. acetyl-CoA:demethylphosphinothricin N-acetyltransferase (rxn14043), EC 2.3.1.-, 2.3.1.183
   Acetyl-CoA + Demethylphosphinothricin <-> CoA + N-Adpt  (cytosol)

Tyrosine metabolism
1. 4-Hydroxyphenylacetate:CoA ligase (AMP-forming) (rxn01946), EC 6.2.1.30, 6.2.1.-
   ATP + CoA + H+ + 4-Hydroxyphenylacetate -> PPi + AMP + 4-Hydroxyphenylacetyl-CoA  (cytosol)
2. 3,4-Dihydroxyphenylethyleneglycol:NAD+ oxidoreductase (rxn03333), EC 1.1.1.1
   NADH + H+ + 3,4-Dihydroxymandelaldehyde -> NAD + 3,4-Dihydroxyphenylethyleneglycol  (cytosol)

phenylmercury acetate degradation
1. Hg:NADP+ oxidoreductase (rxn02021), EC 1.16.1.1
   NADP + Hg -> NADPH + H+ + Hg2+  (cytosol)

Aminobenzoate degradation
1. 4-Nitrophenyl phosphate phosphohydrolase (rxn02166), EC 3.1.3.1, 3.1.3.2, 3.1.3.41
   H2O + 4-Nitrophenyl phosphate -> Phosphate + H+ + PNP  (cytosol)
2. Nitrile aminohydrolase (rxn03870), EC 3.5.5.1
   2 H2O + Cyanobenzene <-> NH3 + Benzoate  (cytosol)

methylglyoxal degradation VI
1. (R)-Propane-1,2-diol:NAD+ oxidoreductase (rxn02209), EC 1.1.1.77
   NADH + H+ + D-Lactaldehyde -> NAD + (R)-1,2-Propanediol  (cytosol)

Benzoate degradation
1. 4-Carboxymuconolactone carboxy-lyase (rxn02483), EC 4.1.1.44
   H+ + 4-Carboxymuconolactone <-> CO2 + 3-oxoadipate-enol-lactone  (cytosol)
2. 2-Hydroxy-4-oxobutane-1,2,4-tricarboxylate 2,3-hydro-lyase (rxn03089), EC 4.2.1.83
   4-Carboxy-4-hydroxy-2-oxoadipate <-> H2O + 4-Oxalomesaconate  (cytosol)

superpathway of seleno-compound metabolism
1. O3-Acetyl-L-serine acetate-lyase (adding hydrogen sulfide) (rxn02571), EC 2.5.1.47
   O-Acetyl-L-serine + Selenide <-> Acetate + H+ + Selenocysteine  (cytosol)

arachidonate metabolites biosynthesis
1. (5-Glutamyl)-peptide:amino-acid 5-glutamyltransferase (rxn02727), EC 2.3.2.2
   H2O + Leukotriene C4 <-> L-Glutamate + LTD4  (cytosol)

D-Arginine and D-ornithine metabolism
1. D-threo-2,4-diaminopentanoate:NADP+ oxidoreductase(phosphorylating) (rxn02931), EC 1.2.1.12, 1.4.1.12
   H2O + NADP + 2,4-Diaminopentanoate <-> NADPH + NH3 + H+ + 2-Amino-4-oxopentanoate  (cytosol)

lactose degradation II
1. 3-Ketolactose galactohydrolase (rxn03273), EC 3.2.1.23
   H2O + 3-Ketolactose -> beta-D-Glucose + 3-Keto-beta-D-galactose  (cytosol)

Phenylpropanoid biosynthesis
1. beta-D-Glucosyl-2-coumarinate glucohydrolase (rxn03402), EC 3.2.1.21
   H2O + beta-D-Glucosyl-2-coumarinate -> D-Glucose + 2-Coumarinate  (cytosol)
2. S-adenosyl-L-methionine:caffeoyl-CoA 3-O-methyltransferase (rxn04432), EC 2.1.1.104
   S-Adenosyl-L-methionine + 5-Hydroxyferuloyl-CoA <-> S-Adenosyl-homocysteine + H+ + Sinapoyl-CoA  (cytosol)

Polyketide sugar unit biosynthesis
1. rxn03807, EC 4.2.1.-, 4.2.1.159
   dTDP-4-oxo-6-deoxy-D-glucose -> H2O + dTDP-3,4-dioxo-2,6-dideoxy-D-glucose  (cytosol)
2. rxn04290, EC 4.2.1.-
   dTDP-4-oxo-6-deoxy-D-glucose -> H2O + H+ + dTDP 1-ester with (6R)-5,6-dihydro-4-hydroxy-6-methyl-5-oxo-2H-pyran  (cytosol)

poly(ribitol phosphate) wall teichoic acid biosynthesis I (B. subtilis)
1. UDP-N-acetyl-D-mannosamine:N-acetyl-beta-D- (rxn03852), EC 2.4.1.187
   UDP-N-acetyl-D-mannosamine + Undecaprenyl diphospho N-acetyl-glucosamine <-> UDP + N-Acetyl-beta-D-mannosaminyl-1,4-N-acetyl-D- glucosaminyldiphosphoundecaprenol  (cytosol)

Limonene and pinene degradation
1. Aldehyde:NAD+ oxidoreductase (rxn04234), EC 1.2.1.3
   H2O + NAD + Perillaldehyde -> NADH + 2 H+ + Perillic acid  (cytosol)

Biosynthesis of ansamycins
1. sedoheptulose-7-phosphate:D-glyceraldehyde-3-phosphate (rxn04443), EC 2.2.1.1
   ribose-5-phosphate + Aminofructose 6-phosphate -> Sedoheptulose7-phosphate + Iminoerythrose 4-phosphate  (cytosol)
2. rxn04447
   NADH + H+ + UDP-3-ketoglucose -> NAD + UDP-glucose  (cytosol)

Naphthalene degradation
1. alcohol:NAD+ oxidoreductase (rxn04726), EC 1.1.1.1
   NADH + H+ + 1-Naphthaldehyde -> NAD + 1-Naphthalenemethanol  (cytosol)
2. alcohol:NAD+ oxidoreductase (rxn04736), EC 1.1.1.1
   NADH + H+ + 2-Naphthaldehyde -> NAD + (2-Naphthyl)methanol  (cytosol)

adenosylcobalamin biosynthesis II (aerobic)
1. S-adenosyl-L-methionine:precorrin-1 C-methyltransferase (rxn05006), EC 2.1.1.107
   S-Adenosyl-homocysteine + H+ + Precorrin 2 -> S-Adenosyl-L-methionine + Precorrin 1  (cytosol)
2. S-adenosyl-L-methionine:uroporphyrinogen-III C-methyltransferase (rxn05005), EC 2.1.1.107
   S-Adenosyl-homocysteine + H+ + Precorrin 1 -> S-Adenosyl-L-methionine + UroporphyrinogenIII  (cytosol)

kojibiose degradation
1. 2-alpha-D-glucosyl-D-glucose:phosphate beta-D-glucosyltransferase (rxn05025), EC 2.4.1.230
   Phosphate + H+ + 2-alpha-D-Glucosyl-D-glucose <-> D-Glucose + beta-D-Glucose 1-phosphate  (cytosol)

long-chain fatty acid activation
1. fatty-acid--CoA ligase (tetradecanoate) (rxn05736), EC 6.2.1.3
   ATP + CoA + H+ + Myristic acid -> PPi + AMP + Myristoyl-CoA  (cytosol)

N-Glycan biosynthesis
1. GDPmannose:dolichyl-phosphate O-beta-D-mannosyltransferase (rxn05918), EC 2.4.1.83
   GDP-mannose + Dolichyl phosphate <-> GDP + Dolichyl phosphate D-mannose  (cytosol)

S-adenosyl-L-methionine cycle I
1. S-(5-deoxy-D-ribos-5-yl)-L-homocysteine homocysteine-lyase (rxn05958), EC 4.4.1.21
   S-Ribosylhomocysteine -> Homocysteine + 4-5-dihydroxy-2-3-pentanedione  (cytosol)

Ether lipid metabolism
1. rxn06663, EC 1.1.1.101
   NADPH + H+ + O-Alkylglycerone phosphate -> NADP + 1-Alkyl-sn-glycero-3-phosphate  (cytosol)
2. Acetyl-CoA:1-alkyl-sn-glycero-3-phosphate 2-O-acetyltransferase (rxn06664), EC 2.3.1.51
   Acyl-CoA + 1-Alkyl-sn-glycero-3-phosphate -> CoA + 2-Acyl-1-alkyl-sn-glycero-3-phosphate  (cytosol)

Glycosphingolipid biosynthesis - ganglio series
1. N-Acetyl-D-galactosaminyl-(N-acetylneuraminyl)-D-galactosyl-D- (rxn06737), EC 3.2.1.52
   H2O + GM2 -> N-Acetyl-D-chondrosamine + GM3  (cytosol)

Penicillin and cephalosporin biosynthesis
1. Penicillin hydrolase (rxn07099), EC 3.5.2.6
   H2O + Penam -> H+ + Penicilloic acid  (cytosol)

Brassinosteroid biosynthesis
1. 3-oxosteroid Delta5-Delta4-isomerase (rxn07271), EC 5.3.3.1
   Campesterol <-> Campest-4-en-3beta-ol  (cytosol)
2. 3beta-hydroxy-Delta5-steroid:NAD+ 3-oxidoreductase (rxn07272), EC 1.1.1.145
   NAD + Campest-4-en-3beta-ol <-> NADH + H+ + Campest-4-en-3-one  (cytosol)

UREA CYCLE
1. rxn07456, EC 6.3.5.5
   2 ATP + NH3 + H2CO3 -> 2 ADP + Phosphate + H+ + Carbamoylphosphate  (cytosol)

vancomycin resistance I
1. D-Ala-D-Ala dipeptidase (rxn07466), EC 3.4.13.22, 3.4.17.14
   H2O + Ala-Ala <-> 2 D-Alanine  (cytosol)

Biosynthesis of unsaturated fatty acids
1. rxn07573, EC 1.1.1.-
   NADPH + H+ + 3-Oxostearoyl-CoA -> NADP + 3-Hydroxystearoyl-CoA  (cytosol)

Styrene degradation
1. phenylacetonitrile aminohydrolase (rxn07645), EC 3.5.5.1
   NH3 + PACT -> 2 H2O + H+ + Benzyl cyanide  (cytosol)

enterobacterial common antigen biosynthesis
1. UDP-N-acetylglucosamine:undecaprenylphosphate N-acetylglucosamine -1-phosphate transferase (rxn08040), EC 2.7.8.33
   UDP-N-acetylglucosamine + Undecaprenylphosphate <-> UMP + Undecaprenyl diphospho N-acetyl-glucosamine  (cytosol)

superpathway of cytosolic glycolysis (plants), pyruvate dehydrogenase and TCA cycle
1. 2-Oxogluterate dehydrogenase (rxn08094), EC 1.2.4.2, 1.8.1.4, 2.3.1.61
   NAD + CoA + 2-Oxoglutarate -> NADH + CO2 + Succinyl-CoA  (cytosol)

superpathway of fatty acid biosynthesis II (plant)
1. enoyl-[acyl-carrier-protein] reductase (NADH) (n-C16:0) (rxn08392), EC 1.3.1.9
   NADH + H+ + (2E)-Hexadecenoyl-[acp] -> NAD + Palmitoyl-ACP  (cytosol)

spermine and spermidine degradation I
1. Spermidine acetyltransferase (rxn09264), EC 2.3.1.57
   Acetyl-CoA + Spermidine -> CoA + H+ + N1-Acetylspermidine  (cytosol)

superpathway of phospholipid biosynthesis I (bacteria)
1. stearoyl-glycerol-3-phosphate O-acyltransferase (rxn10204), EC 2.3.1.15
   Glycerol-3-phosphate + strcoa -> CoA + 1-octadecanoyl-sn-glycerol 3-phosphate  (cytosol)

Arachidonic acid metabolism
1. (5-Glutamyl)-peptide:amino-acid 5-glutamyltransferase (rxn11577), EC 2.3.2.2
   Leukotriene C4 + Amino acid <-> LTD4 + 5-L-Glutamyl amino acid  (cytosol)

1,5-anhydrofructose degradation
1. 1,5-anhydro-D-mannitol:NADP+ oxidoreductase (rxn11728), EC 1.1.1.292
   NADPH + H+ + 1,5-Anhydro-D-fructose -> NADP + 1,5-Anhydro-D-mannitol  (cytosol)

Drug metabolism - cytochrome P450
1. aldophosphamide:glutathione R-transferase (rxn11808), EC 2.5.1.18
   GSH + Aldophosphamide <-> H2O + 4-Glutathionyl cyclophosphamide  (cytosol)

Fluorobenzoate degradation
1. Glutathione S-transferase (rxn12154), EC 2.5.1.18
   GSH + R-CN <-> H+ + HCN + R-S-Glutathione  (cytosol)

ketogluconate metabolism
1. 2-dehydro-L-idonate:NADP+ 5-oxidoreductase (rxn14063), EC 1.1.1.274
   NADP + L-Sorbosonate <-> NADPH + H+ + 2,5-diketo-D-gluconate  (cytosol)

ATP biosynthesis
1. ATP synthase (four protons for one ATP) (periplasm) (rxn08173), EC 3.6.3.14, 7.1.2.2
   ADP [cytosol] + Phosphate [cytosol] + 4 H+ [extracellularC] -> H2O [cytosol] + ATP [cytosol] + 3 H+ [cytosol]

L-leucine degradation I
1. 4-Methyl-2-oxopentanoate:NAD+ oxidoreductase (rxn01207_1), EC 1.2.1.25
   ADP + Phosphate + Isovaleryl-CoA -> ATP + CoA + Isovaleric acid  (cytosol)